Organism: Musa acuminata
Source: MapMan bin assignment (PLAZA 5.0)

Phosphate signalling (12):
Ma01_g15270 Ma01_g19410 Ma02_g11980 Ma04_g30530 Ma04_g36710 Ma04_g37210 Ma05_g12720 Ma07_g09970 Ma08_g12370 Ma08_g34020 Ma10_g26920 Ma11_g02420

Phosphate (22):
Ma00_g05160, Ma00_g05170, Ma01_g01890, Ma01_g13800, Ma01_g14000, Ma02_g01720, Ma02_g06130, Ma03_g02380, Ma03_g03540, Ma03_g23030, Ma03_g26260, Ma03_g28420, Ma04_g09790, Ma04_g33330, Ma04_g33340, Ma04_g36790, Ma05_g15460, Ma05_g15470, Ma06_g11710, Ma06_g31990, Ma06_g38500, Ma07_g07400

Phosphate homeostasis (7):
Ma01_g19780, Ma09_g06030, Ma05_g02600, Ma08_g09950, Ma03_g08000, Ma05_g23880, Ma08_g34370

MapMan bin: Nutrient uptake > phosphorus assimilation
Identifier: 25.3
Parent bin: Nutrient uptake
Child terms with annotated genes: Nutrient uptake > phosphorus assimilation > phosphate signalling (12); Nutrient uptake > phosphorus assimilation > phosphate uptake (22); Nutrient uptake > phosphorus assimilation > phosphate homeostasis (7)
